4-aminobutanoate degradation in Scleropages formosus

Class: Amino-acid degradation. Proteins placed by automatic annotation (unreviewed entries).

Member: succinate-semialdehyde dehydrogenase (NAD(+)) (EC 1.2.1.24); succinate-semialdehyde dehydrogenase [NAD(P)(+)] (EC 1.2.1.16). Genes: aldh5a1 (A0A8C9RM35)
  succinate semialdehyde + NAD(+) + H2O = succinate + NADH + 2 H(+) [RHEA:13217]
